Glycolysis / Gluconeogenesis - Pseudogemmobacter blasticus
KEGG pathway rbl00010
Organism: Pseudogemmobacter blasticus (Prokaryotes > Bacteria > Alphaproteobacteria > Pseudogemmobacter)
The steps and any description are KEGG's general ones. This genome's genes are matched to them by orthology.
Class: Metabolism > Carbohydrate metabolism

Glycolysis (Embden-Meyerhof pathway), glucose => pyruvate (module M00001, complete in this genome)
(1) alpha-D-Glucose => alpha-D-Glucose 6-phosphate. ATP + alpha-D-Glucose <=> ADP + alpha-D-Glucose 6-phosphate (R01786, EC 2.7.1.2). Catalysed by glucokinase: B6K69_02435.
(2) alpha-D-Glucose 6-phosphate <=> D-Fructose 6-phosphate (R13199, EC 5.3.1.9). Catalysed by glucose-6-phosphate isomerase: B6K69_02535.
(3) D-Fructose 6-phosphate => D-Fructose 1,6-bisphosphate. ATP + D-Fructose 6-phosphate <=> ADP + D-Fructose 1,6-bisphosphate (R00756, EC 2.7.1.11). Catalysed by 6-phosphofructokinase 2: B6K69_06395.
(4) D-Fructose 1,6-bisphosphate <=> Glycerone phosphate + D-Glyceraldehyde 3-phosphate (R01068, EC 4.1.2.13). Catalysed by fructose-bisphosphate aldolase, class I: B6K69_01105; fructose-bisphosphate aldolase, class II: B6K69_09500.
(5) Glycerone phosphate <=> D-Glyceraldehyde 3-phosphate. D-Glyceraldehyde 3-phosphate <=> Glycerone phosphate (R01015, EC 5.3.1.1). Catalysed by triosephosphate isomerase (TIM): B6K69_03225.
(6) D-Glyceraldehyde 3-phosphate <=> 3-Phospho-D-glyceroyl phosphate. D-Glyceraldehyde 3-phosphate + Orthophosphate + NAD+ <=> 3-Phospho-D-glyceroyl phosphate + NADH + H+ (R01061, EC 1.2.1.12). Catalysed by glyceraldehyde 3-phosphate dehydrogenase (phosphorylating): B6K69_02310, B6K69_09505, B6K69_13215.
(7) 3-Phospho-D-glyceroyl phosphate <=> 3-Phospho-D-glycerate. ATP + 3-Phospho-D-glycerate <=> ADP + 3-Phospho-D-glyceroyl phosphate (R01512, EC 2.7.2.3). Catalysed by phosphoglycerate kinase: B6K69_01110.
(8) 3-Phospho-D-glycerate <=> 2-Phospho-D-glycerate. 2-Phospho-D-glycerate <=> 3-Phospho-D-glycerate (R01518, EC 5.4.2.12). Catalysed by 2,3-bisphosphoglycerate-independent phosphoglycerate mutase: B6K69_09075.
(9) 2-Phospho-D-glycerate <=> Phosphoenolpyruvate. 2-Phospho-D-glycerate <=> Phosphoenolpyruvate + H2O (R00658, EC 4.2.1.11). Catalysed by enolase 1/2/3: B6K69_02285.
(10) Phosphoenolpyruvate => Pyruvate. ATP + Pyruvate <=> ADP + Phosphoenolpyruvate (R00200, EC 2.7.1.40). Catalysed by pyruvate kinase: B6K69_09790, B6K69_17120.

Gluconeogenesis, oxaloacetate => fructose-6P (module M00003, complete in this genome)
(1) Oxaloacetate => Phosphoenolpyruvate. ATP + Oxaloacetate <=> ADP + Phosphoenolpyruvate + CO2 (R00341, EC 4.1.1.49). Catalysed by phosphoenolpyruvate carboxykinase (ATP): B6K69_12765.
(2) Phosphoenolpyruvate <=> 2-Phospho-D-glycerate. Reaction R00658 (B6K69_02285), as in step 9 of module M00001.
(3) 2-Phospho-D-glycerate <=> 3-Phospho-D-glycerate. Reaction R01518 (B6K69_09075), as in step 8 of module M00001.
(4) 3-Phospho-D-glycerate <=> 3-Phospho-D-glyceroyl phosphate. Reaction R01512 (B6K69_01110), as in step 7 of module M00001.
(5) 3-Phospho-D-glyceroyl phosphate <=> D-Glyceraldehyde 3-phosphate. Reaction R01061 (B6K69_02310, B6K69_09505, B6K69_13215), as in step 6 of module M00001.
(6) D-Glyceraldehyde 3-phosphate <=> Glycerone phosphate. Reaction R01015 (B6K69_03225), as in step 5 of module M00001.
(7) Glycerone phosphate + D-Glyceraldehyde 3-phosphate <=> D-Fructose 1,6-bisphosphate. Reaction R01068 (B6K69_01105, B6K69_09500), as in step 4 of module M00001.
(8) D-Fructose 1,6-bisphosphate => D-Fructose 6-phosphate. D-Fructose 1,6-bisphosphate + H2O <=> D-Fructose 6-phosphate + Orthophosphate (R00762, EC 3.1.3.11). Catalysed by fructose-1,6-bisphosphatase I: B6K69_09520; fructose-1,6-bisphosphatase II / sedoheptulose-1,7-bisphosphatase: B6K69_15155.

Pyruvate oxidation, pyruvate => acetyl-CoA (module M00307, complete in this genome)
(1) Pyruvate + Thiamin diphosphate => 2-(alpha-Hydroxyethyl)thiamine diphosphate. Pyruvate + Thiamin diphosphate <=> 2-(alpha-Hydroxyethyl)thiamine diphosphate + CO2 (R00014, EC 1.2.4.1). Catalysed by pyruvate dehydrogenase E1 component subunit alpha: B6K69_01095; pyruvate dehydrogenase E1 component subunit beta: B6K69_01090.
(2) 2-(alpha-Hydroxyethyl)thiamine diphosphate + Enzyme N6-(lipoyl)lysine <=> [Dihydrolipoyllysine-residue acetyltransferase] S-acetyldihydrolipoyllysine + Thiamin diphosphate (R03270, EC 1.2.4.1). Catalysed by pyruvate dehydrogenase E1 component subunit alpha: B6K69_01095; pyruvate dehydrogenase E1 component subunit beta: B6K69_01090.
(3) [Dihydrolipoyllysine-residue acetyltransferase] S-acetyldihydrolipoyllysine <=> Acetyl-CoA + Enzyme N6-(dihydrolipoyl)lysine. Acetyl-CoA + Enzyme N6-(dihydrolipoyl)lysine <=> CoA + [Dihydrolipoyllysine-residue acetyltransferase] S-acetyldihydrolipoyllysine (R02569, EC 2.3.1.12). Catalysed by pyruvate dehydrogenase E2 component (dihydrolipoyllysine-residue acetyltransferase): B6K69_01085, B6K69_17285.
Alternative to steps 1-3: Pyruvate => Acetyl-CoA. Pyruvate + CoA + NAD+ <=> Acetyl-CoA + CO2 + NADH + H+ (R00209, EC 1.2.1.104). Catalysed by pyruvate dehydrogenase E1 component subunit alpha: B6K69_01095; pyruvate dehydrogenase E1 component subunit beta: B6K69_01090; dihydrolipoyl dehydrogenase: B6K69_02670, B6K69_07705; pyruvate dehydrogenase E2 component (dihydrolipoyllysine-residue acetyltransferase): B6K69_01085, B6K69_17285.
(4) Enzyme N6-(dihydrolipoyl)lysine <=> Enzyme N6-(lipoyl)lysine. Enzyme N6-(dihydrolipoyl)lysine + NAD+ <=> Enzyme N6-(lipoyl)lysine + NADH + H+ (R07618, EC 1.8.1.4). Catalysed by dihydrolipoyl dehydrogenase: B6K69_02670, B6K69_07705.

Further reactions
alpha-D-Glucose <=> beta-D-Glucose (R01602, EC 5.1.3.3). Catalysed by aldose 1-epimerase: B6K69_06900.
beta-D-Glucose => beta-D-Glucose 6-phosphate. ATP + beta-D-Glucose <=> ADP + beta-D-Glucose 6-phosphate (R01600, EC 2.7.1.2). Catalysed by glucokinase: B6K69_02435.
alpha-D-Glucose 6-phosphate <=> beta-D-Glucose 6-phosphate (R02739, EC 5.3.1.9). Catalysed by glucose-6-phosphate isomerase: B6K69_02535.
alpha-D-Glucose 6-phosphate <=> beta-D-Fructose 6-phosphate (R02740, EC 5.3.1.9). Catalysed by glucose-6-phosphate isomerase: B6K69_02535.
Pyruvate <=> Phosphoenolpyruvate. ATP + Pyruvate + Orthophosphate <=> AMP + Phosphoenolpyruvate + Diphosphate (R00206, EC 2.7.9.1). Catalysed by pyruvate, orthophosphate dikinase: B6K69_16730.
Acetate => Acetyl-CoA. ATP + Acetate + CoA <=> AMP + Diphosphate + Acetyl-CoA (R00235, EC 6.2.1.1). Catalysed by acetyl-CoA synthetase: B6K69_07125.
Acetaldehyde <=> Acetate. Acetaldehyde + NAD+ + H2O <=> Acetate + NADH + H+ (R00710, EC 1.2.1.3). Catalysed by aldehyde dehydrogenase (NAD+): B6K69_00150, B6K69_09005, B6K69_13225, B6K69_16785.
(S)-Lactate <=> Pyruvate. (S)-Lactate + NAD+ <=> Pyruvate + NADH + H+ (R00703, EC 1.1.1.27). Catalysed by L-lactate dehydrogenase: B6K69_04015.
Ethanol <=> Acetaldehyde. Ethanol + NAD+ <=> Acetaldehyde + NADH + H+ (R00754, EC 1.1.1.1). Catalysed by S-(hydroxymethyl)glutathione dehydrogenase / alcohol dehydrogenase: B6K69_11315; alcohol dehydrogenase, propanol-preferring: B6K69_16350.
D-Glucose 1-phosphate <=> alpha-D-Glucose 6-phosphate (R00959, EC 5.4.2.2). Catalysed by phosphoglucomutase: B6K69_01930.

Modules complete in this genome
Glycolysis, core module involving three-carbon compounds (M00002)
Gluconeogenesis, oxaloacetate => fructose-6P (M00003)
Glycolysis (Embden-Meyerhof pathway), glucose => pyruvate (M00001)
Pyruvate oxidation, pyruvate => acetyl-CoA (M00307)
